Hydrogen sulfide biosynthesis in Gluconobacter wancherniae NBRC 103581

Class: Sulfur metabolism. Proteins placed by automatic annotation (unreviewed entries).

Sub-pathway: sulfite from sulfate
Step 1 of 3: sulfate adenylyltransferase (EC 2.7.7.4); adenylyl-sulfate kinase (EC 2.7.1.25). Genes: nodQ (GWA01_14720, A0A511B1M0)
  sulfate + ATP + H(+) = adenosine 5'-phosphosulfate + diphosphate [RHEA:18133]
  adenosine 5'-phosphosulfate + ATP = 3'-phosphoadenylyl sulfate + ADP + H(+) [RHEA:24152]
